# DNA damage response > nucleotide excision repair (NER) > multi-functional TFIIh complex > CAK kinase module > scaffolding subunit TFB3

Organism: Cucumis sativus L.
Source: MapMan bin assignment (PLAZA 5.0)

Genes assigned to this bin (1):
- CsaV3_1G029180

Identifier: 14.6.3.1.1
Parent bin: DNA damage response > nucleotide excision repair (NER) > multi-functional TFIIh complex > CAK kinase module
